3-deoxy-D-manno-octulosonate biosynthesis in Rhodovulum bhavnagarense

Class: Carbohydrate biosynthesis. Proteins placed by automatic annotation (unreviewed entries).

Sub-pathway: 3-deoxy-D-manno-octulosonate from D-ribulose 5-phosphate
Step 2 of 3: 3-deoxy-8-phosphooctulonate synthase (EC 2.5.1.55). Genes: kdsA (EV663_10832, A0A4R2RNA1)
  D-arabinose 5-phosphate + phosphoenolpyruvate + H2O = 3-deoxy-alpha-D-manno-2-octulosonate-8-phosphate + phosphate [RHEA:14053]
